Phosphatidylethanolamine biosynthesis in Ectopseudomonas toyotomiensis

Class: Phospholipid metabolism. Proteins placed by automatic annotation (unreviewed entries).

Sub-pathway: phosphatidylethanolamine from CDP-diacylglycerol
Step 2 of 2: phosphatidylserine decarboxylase (EC 4.1.1.65). Genes: psd (SAMN05216177_102439, A0A1I5PRX0)
  a 1,2-diacyl-sn-glycero-3-phospho-L-serine + H(+) = a 1,2-diacyl-sn-glycero-3-phosphoethanolamine + CO2 [RHEA:20828]
